L-glutamate biosynthesis via GLT pathway in Sphaeroforma arctica JP610

Class: Amino-acid biosynthesis. Proteins placed by automatic annotation (unreviewed entries).

Sub-pathway: L-glutamate from 2-oxoglutarate and L-glutamine (NAD(+) route)
Step 1 of 1: glutamate synthase (NADH) (EC 1.4.1.14). Genes: SARC_05945 (A0A0L0G0K7)
  2 L-glutamate + NAD(+) = L-glutamine + 2-oxoglutarate + NADH + H(+) [RHEA:13753]
